Glutathione metabolism in Flavobacterium lacus

Class: Sulfur metabolism. Proteins placed by automatic annotation (unreviewed entries).

Member: glutathione gamma-glutamate hydrolase (EC 3.4.19.13); gamma-glutamyltransferase (EC 2.3.2.2). Genes: B0I10_105187 (A0A328WXH2)
  glutathione + H2O = L-cysteinylglycine + L-glutamate [RHEA:28807]
  an S-substituted glutathione + H2O = an S-substituted L-cysteinylglycine + L-glutamate [RHEA:59468]
  an N-terminal (5-L-glutamyl)-[peptide] + an alpha-amino acid = 5-L-glutamyl amino acid + an N-terminal L-alpha-aminoacyl-[peptide] [RHEA:23904]
